Organism: Gossypium hirsutum
Source: MapMan bin assignment (PLAZA 5.0)

Helicase component SKI2 (2):
Gohir.D03G118700, Gohir.A03G048400

Component SKI3 (3):
Gohir.A05G177300, Gohir.D05G180650, Gohir.D05G180700

Component SKI8/VIP3 (4):
Gohir.A07G013500, Gohir.D06G073100, Gohir.D07G013300, Gohir.A06G074300

EXO9 interaction GTPase (4):
Gohir.D05G067700, Gohir.A05G065100, Gohir.D06G108600, Gohir.A06G106400

MapMan bin: RNA processing > RNA surveillance > exosome complex > associated co-factor activities > SUPERKILLER (SKI) regulation complex
Identifier: 16.4.1.2.6
Parent bin: RNA processing > RNA surveillance > exosome complex > associated co-factor activities
Child terms with annotated genes: RNA processing > RNA surveillance > exosome complex > associated co-factor activities > SUPERKILLER (SKI) regulation complex > RNA helicase component SKI2 (2); RNA processing > RNA surveillance > exosome complex > associated co-factor activities > SUPERKILLER (SKI) regulation complex > component SKI3 (3); RNA processing > RNA surveillance > exosome complex > associated co-factor activities > SUPERKILLER (SKI) regulation complex > component SKI8/VIP3 (4); RNA processing > RNA surveillance > exosome complex > associated co-factor activities > SUPERKILLER (SKI) regulation complex > associated EXO9 interaction GTPase (SKI7) (4)
